L-leucine biosynthesis in Populus trichocarpa

Class: Amino-acid biosynthesis. Proteins placed by automatic annotation (unreviewed entries).

Sub-pathway: L-leucine from 3-methyl-2-oxobutanoate
Step 1 of 4: 2-isopropylmalate synthase (EC 2.3.3.13). Genes: POPTR_005G083100 (A0A2K2ADH3)
  3-methyl-2-oxobutanoate + acetyl-CoA + H2O = (2S)-2-isopropylmalate + CoA + H(+) [RHEA:21524]
Step 3 of 4: 3-isopropylmalate dehydrogenase (EC 1.1.1.85). Genes: POPTR_001G185600 (B9GG50)
  (2R,3S)-3-isopropylmalate + NAD(+) = 4-methyl-2-oxopentanoate + CO2 + NADH [RHEA:32271]

Not placed at a step:
Other members. Genes: POPTR_010G065100 (B9HSU8), POPTR_008G172500 (A0A2K1ZIT7)
